MapMan bin: Multi-process regulation > Programmed Cell Death (PCD) system > vacuole-mediated cell death > metacaspase-like regulator (MCP1)
Species: Capsicum annuum
Database: MapMan bin assignment (PLAZA 5.0)
Identifier: 27.2.4.2
Parent bin: Multi-process regulation > Programmed Cell Death (PCD) system > vacuole-mediated cell death

Genes assigned to this bin (11):
- CAN.G1273.22
- CAN.G271.4
- CAN.G523.56
- CAN.G523.57
- CAN.G523.59
- CAN.G523.60
- CAN.G523.61
- CAN.G598.10
- CAN.G598.9
- CAN.G756.27
- CAN.G77.16
